A KEGG organism pathway
Organism: Xanthomonas tesorieronis (Prokaryotes > Bacteria > other Gammaproteobacteria > Xanthomonas)
Genes are placed on KEGG's reference pathway by orthology. The organism may not use every step.
Only part of this genome's gene assignments is listed here.

Reactions:
* Palmitoyl-CoA => Hexadecanoic acid. Palmitoyl-CoA + H2O <=> CoA + Hexadecanoic acid (R01274, EC 3.1.2.20). Catalysed by acyl-CoA thioesterase II: tesB (AB3X08_15530).

The pathway described above: Biosynthesis of unsaturated fatty acids - Xanthomonas tesorieronis
KEGG pathway xts01040
Class: Metabolism > Lipid metabolism
